Nutrient uptake > metal homeostasis > iron > regulation
Allium sativum, MapMan bin assignment (PLAZA 5.0)

Identifier: 25.4.2.1
Parent bin: Nutrient uptake > metal homeostasis > iron
Child terms with annotated genes: Nutrient uptake > metal homeostasis > iron > regulation > iron-binding sensor (HRZ/BRUTUS) (3); Nutrient uptake > metal homeostasis > iron > regulation > signal transduction factor (PRI1) (6); Nutrient uptake > metal homeostasis > iron > regulation > IRT1-ubiquitin ligase (IDF1) (4); Nutrient uptake > metal homeostasis > iron > regulation > iron homeostasis regulator (POPEYE) (4); Nutrient uptake > metal homeostasis > iron > regulation > iron uptake regulator (FIT) (3); Nutrient uptake > metal homeostasis > iron > regulation > bHLH-Ib-class iron/copper homeostasis regulator (3); Nutrient uptake > metal homeostasis > iron > regulation > bHLH-IVa-class iron homeostasis regulator (8)

Nutrient uptake > metal homeostasis > iron > regulation > iron-binding sensor (HRZ/BRUTUS) (3):
- Asa0G00477
- Asa2G07269
- Asa6G05944

Nutrient uptake > metal homeostasis > iron > regulation > signal transduction factor (PRI1) (6):
- Asa8G05208
- Asa7G03869
- Asa5G00827
- Asa6G02369
- Asa8G03956
- Asa4G02141

Nutrient uptake > metal homeostasis > iron > regulation > IRT1-ubiquitin ligase (IDF1) (4):
- Asa0G02011
- Asa6G06417
- Asa8G04030
- Asa6G00676

Nutrient uptake > metal homeostasis > iron > regulation > iron homeostasis regulator (POPEYE) (4):
Asa2G07042, Asa4G06296, Asa4G06476, Asa8G02446

Nutrient uptake > metal homeostasis > iron > regulation > iron uptake regulator (FIT) (3):
- Asa6G01433
- Asa6G01436
- Asa6G01451

Nutrient uptake > metal homeostasis > iron > regulation > bHLH-Ib-class iron/copper homeostasis regulator (3):
- Asa3G00122
- Asa7G06103
- Asa7G07738

Nutrient uptake > metal homeostasis > iron > regulation > bHLH-IVa-class iron homeostasis regulator (8):
- Asa3G00451
- Asa3G00452
- Asa3G00461
- Asa4G04780
- Asa6G06736
- Asa7G04552
- Asa8G04333
- Asa8G04338
